Organism: Saccharopolyspora shandongensis. Proteins placed by automatic annotation (unreviewed entries).

Other members. Genes: SAMN05216215_1003289 (A0A1H2U0U1)

Pathway: phospholipid metabolism (lipid metabolism) in Saccharopolyspora shandongensis.
